One subsystem of EMBL GEMs Loktanella hongkongensis DSM 17492, a genome-scale metabolic model of Loktanella hongkongensis DSM 17492: 15 reactions and 17 genes.
The model file names no subsystems; reactions are grouped by the subsystem or pathway that their identifiers have in BiGG, VMH, KEGG or MetaCyc, so a group may be only a fragment of its pathway.

1. Cytochrome oxidase bd (ubiquinol-8: 2 protons) (periplasm)
   2 H+ [cytosol] + 0.5 O2 [cytosol] + Ubiquinol-8 [cytosol] => H2O [cytosol] + Ubiquinone-8 [cytosol] + 2 H+ [periplasm]
   Genes: WP_017927417.1 and WP_017927418.1

2. Glycerol-3-phosphate dehydrogenase (ubiquinone-8)
   Glycerol 3-phosphate + Ubiquinone-8 => Dihydroxyacetone phosphate + Ubiquinol-8  (cytosol)
   Genes: WP_081610563.1

3. Glucose dehydrogenase (ubiquinone-8 as acceptor)
   Ubiquinone-8 [cytosol] + D-Glucose [extracellular space] + H2O [extracellular space] => Ubiquinol-8 [cytosol] + D-Gluconate [extracellular space] + H+ [extracellular space]
   Genes: WP_017929451.1

4. Glucose dehydrogenase (ubiquinone-8 as acceptor) (periplasm)
   Ubiquinone-8 [cytosol] + D-Glucose [periplasm] + H2O [periplasm] => Ubiquinol-8 [cytosol] + D-Gluconate [periplasm] + H+ [periplasm]
   Genes: WP_017927704.1 or WP_017929451.1

5. L-Lactate dehydrogenase (ubiquinone), EC 1.1.2.3
   L-Lactate + Ubiquinone-8 => Pyruvate + Ubiquinol-8  (cytosol)
   Genes: WP_017928248.1

6. L-Lactate dehydrogenase (menaquinone), EC 1.1.2.3
   L-Lactate + Menaquinone 8 => Menaquinol 8 + Pyruvate  (cytosol)
   Genes: WP_017928248.1

7. NADPH Quinone Reductase (Ubiquinone-8)
   H+ + NADPH + Ubiquinone-8 => NADP+ + Ubiquinol-8  (cytosol)
   Genes: WP_051059619.1

8. NAD transhydrogenase, EC 1.6.1.3
   NAD+ + NADPH => NADH + NADP+  (cytosol)
   Genes: WP_017927354.1 and WP_026147335.1

9. QRr
   H+ + NADPH + Ubiquinone => NADP+ + Ubiquinol  (cytosol)
   Genes: WP_017929530.1

10. NAD(P) transhydrogenase, EC 1.6.1.1
   NADH [cytosol] + NADP+ [cytosol] + 2 H+ [extracellular space] => 2 H+ [cytosol] + NAD+ [cytosol] + NADPH [cytosol]
   Genes: WP_017927354.1 and WP_026147335.1

11. NAD(P) transhydrogenase (periplasm), EC 1.6.1.1
   NADH [cytosol] + NADP+ [cytosol] + 2 H+ [periplasm] => 2 H+ [cytosol] + NAD+ [cytosol] + NADPH [cytosol]
   Genes: WP_017927354.1 and WP_026147335.1

12. Trimethylamine N-oxide reductase (demethylmenaquinol 8)
   2-Demethylmenaquinol 8 [cytosol] + H+ [extracellular space] + Trimethylamine N-oxide [extracellular space] => 2-Demethylmenaquinone 8 [cytosol] + H2O [extracellular space] + Trimethylamine [extracellular space]

13. Thioredoxin reductase (NADPH), EC 1.8.1.9
   H+ + NADPH + Oxidized thioredoxin => NADP+ + Reduced thioredoxin  (cytosol)
   Genes: WP_017927986.1 or WP_017929680.1 or (WP_017927792.1 and WP_017929680.1) or (WP_017927986.1 and WP_017929680.1)

14. CYO1a
   2 H+ [cytosol] + 2 Ferricytochrome c [cytosol] + Ubiquinol [cytosol] => 2 H+ [extracellular space] + 2 Ferrocytochrome c C42H53FeN8O6S2 [cytosol] + Ubiquinone [cytosol]

15. CYO1b
   0.5 O2 + 2 Ferrocytochrome c C42H53FeN8O6S2 => H2O + 2 Ferricytochrome c  (cytosol)
   Genes: WP_017927187.1 and WP_017927248.1 and WP_017927251.1 and WP_017927252.1

Genes: WP_017927187.1, WP_017927248.1, WP_017927251.1, WP_017927252.1, WP_017927417.1, WP_017927418.1, WP_081610563.1, WP_017929451.1, WP_017927704.1, WP_017928248.1, WP_051059619.1, WP_017927354.1, WP_026147335.1, WP_017929530.1, WP_017927986.1, WP_017929680.1, WP_017927792.1

Subsystem: Oxidative Phosphorylation